(R)-mevalonate biosynthesis in Heliornis fulica

Class: Metabolic intermediate biosynthesis. Proteins placed by automatic annotation (unreviewed entries).

Sub-pathway: (R)-mevalonate from acetyl-CoA
Step 2 of 3: hydroxymethylglutaryl-CoA synthase (EC 2.3.3.10). Genes: Hmgcs1 (HELFUL_R13809, A0A7L2A9W7), Hmgcs2 (HELFUL_R02970, A0A7L2AZG5)
  acetoacetyl-CoA + acetyl-CoA + H2O = (3S)-3-hydroxy-3-methylglutaryl-CoA + CoA + H(+) [RHEA:10188]
Step 3 of 3: hydroxymethylglutaryl-CoA reductase (NADPH) (EC 1.1.1.34). Genes: Hmgcr (HELFUL_R14262, A0A7L2B2E9)
  (R)-mevalonate + 2 NADP(+) + CoA = (3S)-3-hydroxy-3-methylglutaryl-CoA + 2 NADPH + 2 H(+) [RHEA:15989]
